MapMan bin: Redox homeostasis > thiol-based redox regulation > peroxiredoxin activities > atypical 2-Cys peroxiredoxin (PrxQ)
Species: Carica papaya
Database: MapMan bin assignment (PLAZA 5.0)
Identifier: 10.4.2.2
Parent bin: Redox homeostasis > thiol-based redox regulation > peroxiredoxin activities

Genes assigned to this bin (1):
- Cpa.g.sc82.76
